Organism: Yersinia ruckeri. Proteins placed by automatic annotation (unreviewed entries).

Sub-pathway: lipid IV(A) from (3R)-3-hydroxytetradecanoyl-[acyl-carrier-protein] and UDP-N-acetyl-alpha-D-glucosamine
Step 1 of 6: acyl-[acyl-carrier-protein]--UDP-N-acetylglucosamine O-acyltransferase (EC 2.3.1.129). Genes: lpxA (NCTC10476_02877, A0A085U2Y3)
  a (3R)-hydroxyacyl-[ACP] + UDP-N-acetyl-alpha-D-glucosamine = a UDP-3-O-[(3R)-3-hydroxyacyl]-N-acetyl-alpha-D-glucosamine + holo-[ACP] [RHEA:67812]
Step 2 of 6: UDP-3-O-acyl-N-acetylglucosamine deacetylase (EC 3.5.1.108). Genes: lpxC (NCTC10476_01456, A0A380QNE5)
  a UDP-3-O-[(3R)-3-hydroxyacyl]-N-acetyl-alpha-D-glucosamine + H2O = a UDP-3-O-[(3R)-3-hydroxyacyl]-alpha-D-glucosamine + acetate [RHEA:67816]
Step 3 of 6: UDP-3-O-(3-hydroxymyristoyl)glucosamine N-acyltransferase (EC 2.3.1.191). Genes: lpxD (NCTC10476_02875, A0A085U2Y5)
  a UDP-3-O-[(3R)-3-hydroxyacyl]-alpha-D-glucosamine + a (3R)-hydroxyacyl-[ACP] = a UDP-2-N,3-O-bis[(3R)-3-hydroxyacyl]-alpha-D-glucosamine + holo-[ACP] + H(+) [RHEA:53836]
  UDP-3-O-[(3R)-3-hydroxytetradecanoyl]-alpha-D-glucosamine + (3R)-hydroxytetradecanoyl-[ACP] = UDP-2-N,3-O-bis[(3R)-3-hydroxytetradecanoyl]-alpha-D-glucosamine + holo-[ACP] + H(+) [RHEA:17817]
Step 4 of 6: UDP-2,3-diacylglucosamine diphosphatase (EC 3.6.1.54). Genes: lpxH (NCTC10476_01106, A0A085U5G6)
  UDP-2-N,3-O-bis[(3R)-3-hydroxytetradecanoyl]-alpha-D-glucosamine + H2O = 2-N,3-O-bis[(3R)-3-hydroxytetradecanoyl]-alpha-D-glucosaminyl 1-phosphate + UMP + 2 H(+) [RHEA:25213]
Step 5 of 6: lipid-A-disaccharide synthase (EC 2.4.1.182). Genes: lpxB (NCTC10476_02878, A0A085U2Y2)
  a lipid X + a UDP-2-N,3-O-bis[(3R)-3-hydroxyacyl]-alpha-D-glucosamine = a lipid A disaccharide + UDP + H(+) [RHEA:67828]
  2-N,3-O-bis[(3R)-3-hydroxytetradecanoyl]-alpha-D-glucosaminyl 1-phosphate + UDP-2-N,3-O-bis[(3R)-3-hydroxytetradecanoyl]-alpha-D-glucosamine = lipid A disaccharide (E. coli) + UDP + H(+) [RHEA:22668]
Step 6 of 6: tetraacyldisaccharide 4'-kinase (EC 2.7.1.130). Genes: lpxK (NCTC10476_00734, A0A085U9W1)
  a lipid A disaccharide + ATP = a lipid IVA + ADP + H(+) [RHEA:67840]

Pathway: lipid IV(A) biosynthesis (glycolipid biosynthesis) in Yersinia ruckeri.
